Organism: Litoreibacter meonggei. Proteins placed by automatic annotation (unreviewed entries).

Other members. Genes: efp (BCF46_0736, A0A497X5X5)

Pathway: polypeptide chain elongation (protein biosynthesis) in Litoreibacter meonggei.
